Leukotriene metabolism in Homo sapiens
Subsystem of HepG2 (ecModels, cell_lines), a genome-scale metabolic model of Homo sapiens. It holds 153 reactions and 135 genes.

1. HMR_1080, EC 3.3.2.6, 3.4.11.6
   H2O + leukotriene A4 => leukotriene B4  (cytosol)
   Genes: LTA4H or RNPEP

2. HMR_1100, EC 1.1.1.184
   leukotriene B4 + NAD+ => 12-keto-LTB4 + H+ + NADH  (cytosol)
   Genes: DHRS4 or CBR1

3. HMR_1107, EC 1.14.13.30
   12-keto-LTB4 + H+ + NADPH + O2 => 12-oxo-20-hydroxy-LTB4 + H2O + NADP+  (cytosol)
   Genes: CYP4F11 or CYP4F2 or CYP4F3

4. HMR_1109, EC 1.14.13.30
   12-oxo-20-hydroxy-LTB4 + H+ + NADPH + O2 => 12-oxo-20-dihydroxy-LTB4 + H2O + NADP+  (cytosol)
   Genes: CYP4F11 or CYP4F2 or CYP4F3

5. HMR_1111, EC 1.14.13.30
   12-oxo-20-dihydroxy-LTB4 + H+ + NADPH + O2 => 12-oxo-20-trihydroxy-LTB4 + H2O + NADP+  (cytosol)
   Genes: CYP4F11 or CYP4F2 or CYP4F3

6. HMR_1119, EC 2.5.1.18
   12-keto-LTB4 + GSH <=> 12-oxo-c-LTB3  (cytosol)
   Genes: MGST1 or GSTO2 or MGST2 or GSTZ1 or GSTM1 or GSTM3 or MGST3 or GSTO1 or GSTM4 or GSTA4 or GSTT1 or GSTK1 or GSTM2 or GSTA1 or GSTA2

7. HMR_1123, EC 1.1.1.184
   10,11-dihydro-12R-hydroxy-LTC4 + NADP+ <=> 12-oxo-c-LTB3 + H+ + NADPH  (cytosol)
   Genes: DHRS4 or CBR1

8. HMR_1228, EC 1.3.1.-
   12-keto-LTB4 + H+ + NADH => 10,11-dihydro-12-oxo-LTB4 + NAD+  (cytosol)
   Genes: PTGR1 or HSD17B12

9. HMR_1231, EC 1.1.1.184
   10,11-dihydro-12-oxo-LTB4 + H+ + NADPH => 10,11-dihydro-LTB4 + NADP+  (cytosol)
   Genes: DHRS4 or CBR1

10. HMR_1234, EC 1.14.13.30
   10,11-dihydro-LTB4 + H+ + NADPH + O2 => 20-OH-10,11-dihydro-LTB4 + H2O + NADP+  (cytosol)
   Genes: CYP4F11 or CYP4F2 or CYP4F3

11. HMR_1236, EC 1.14.13.30
   20-OH-10,11-dihydro-LTB4 + H+ + NADPH + O2 => 10,11-dihydro-20-dihydroxy-LTB4 + H2O + NADP+  (cytosol)
   Genes: CYP4F11 or CYP4F2 or CYP4F3

12. HMR_1238, EC 1.14.13.30
   10,11-dihydro-20-dihydroxy-LTB4 + H+ + NADPH + O2 => 10,11-dihydro-20-trihydroxy-LTB4 + H2O + NADP+  (cytosol)
   Genes: CYP4F11 or CYP4F2 or CYP4F3

13. HMR_1241
   10,11-dihydro-20-trihydroxy-LTB4 <=> 20-COOH-10,11-dihydro-LTB4 + H2O  (cytosol)

14. HMR_1244, EC 1.1.1.184
   20-COOH-10,11-dihydro-LTB4 + NADP+ => 20-COOH-LTB4 + H+ + NADPH  (cytosol)
   Genes: DHRS4 or CBR1

15. HMR_1132, EC 1.2.1.3
   20-COOH-LTB4 + H+ + NADH <=> 20-oxo-LTB4 + H2O + NAD+  (cytosol)
   Genes: ALDH3A2 or ALDH2 or ALDH1B1 or ALDH9A1 or ALDH7A1

16. Alcohol Dehydrogenase (HMR_1129), EC 1.1.1.1
   20-OH-LTB4 + NAD+ <=> 20-oxo-LTB4 + H+ + NADH  (cytosol)
   Genes: ADHFE1 or ADH6 or ADH5 or ADH4

17. HMR_1248, EC 6.2.1.3
   20-COOH-LTB4 + ATP + CoA <=> 20-CoA-20-oxo-LTB4 + AMP + PPi  (cytosol)
   Genes: ACSL4 or ACSL3 or SLC27A2 or ACSL1 or ACSL6 or ACSL5

18. HMR_1263, EC 6.2.1.3
   10,11-dihydro-LTB4-CoA + AMP + PPi <=> 10,11-dihydro-LTB4 + ATP + CoA  (cytosol)
   Genes: ACSL4 or ACSL3 or SLC27A2 or ACSL1 or ACSL6 or ACSL5

19. Carbonyl Reductase (NADPH) (HMR_1280), EC 1.1.1.184
   10,11-dihydro-12-epi-LTB4 + NADP+ <=> 10,11-dihydro-12-oxo-LTB4 + H+ + NADPH  (cytosol)
   Genes: DHRS4 or CBR1

20. Leukotriene-B4 20-Monooxygenase (HMR_1126), EC 1.14.13.30
   H+ + leukotriene B4 + NADPH + O2 => 20-OH-LTB4 + H2O + NADP+  (cytosol)
   Genes: CYP4F11 or CYP4F2 or CYP4F3

21. HMR_1137, EC 1.14.13.30
   20-OH-LTB4 + H+ + NADPH + O2 => 20-dihydroxy-LTB4 + H2O + NADP+  (cytosol)
   Genes: CYP4F11 or CYP4F2 or CYP4F3

22. HMR_1139, EC 1.14.13.30
   20-dihydroxy-LTB4 + H+ + NADPH + O2 => 20-trihydroxy-LTB4 + H2O + NADP+  (cytosol)
   Genes: CYP4F11 or CYP4F2 or CYP4F3

23. Leukotriene-C4 Synthase (HMR_1081), EC 4.4.1.20
   GSH + leukotriene A4 => leukotriene C4  (cytosol)
   Genes: LTC4S

24. HMR_4796, EC 2.3.2.2
   H2O + leukotriene C4 => glutamate + LTD4  (cytosol)
   Genes: GGT5 or GGT1 or GGTLC2 or GGT7 or GGT2

25. Gamma-Glutamyltransferase (HMR_1084), EC 2.3.2.2
   leukotriene C4 => 5-L-gamma-glutamyl + LTD4  (extracellular)
   Genes: GGT5 or GGT1 or GGT7

26. Membrane Dipeptidase (HMR_1085), EC 3.4.13.19
   H2O + LTD4 => glycine + leukotriene E4  (extracellular)
   Genes: DPEP1

27. HMR_1088, EC 2.3.1.-
   CoA + N-acetyl-LTE4 <=> acetyl-CoA + leukotriene E4  (cytosol)
   Genes: ZDHHC6 or HHAT or LPCAT2 or NAT14 or SH3GLB1 or ZDHHC8 or PNPLA3 or NAA10 or PORCN or PLA2G15 or ZDHHC2 or YKT6 or NAT9 or NAA40 or LPCAT3 or NAA50 or NAA60 or LPGAT1 or MBOAT7 or NAT10 or ZDHHC4 or ESCO1 or NAT8 or LIPT1 or LPCAT1 or ZDHHC7 or ZDHHC5 or ZDHHC12 or ZDHHC3 or ZDHHC16 or ESCO2 or LCLAT1 or NAA20 or ZDHHC24 or ZDHHC14 or ZDHHC21 or LPCAT4 or ZDHHC13 or MBOAT4 or ZDHHC20 or ZDHHC23 or ZDHHC17 or ZDHHC9 or ZDHHC11 or ZDHHC18 or NAA80

28. HMR_1091, EC 2.3.1.-
   CoA + N-acetyl-LTE4 <=> acetyl-CoA + leukotriene E4  (nucleus)
   Genes: ZDHHC6 or HHAT or LPCAT2 or NAT14 or SH3GLB1 or ZDHHC8 or PNPLA3 or NAA10 or PORCN or PLA2G15 or ZDHHC2 or YKT6 or NAT9 or NAA40 or LPCAT3 or NAA50 or NAA60 or LPGAT1 or MBOAT7 or NAT10 or ZDHHC4 or ESCO1 or NAT8 or LIPT1 or LPCAT1 or ZDHHC7 or ZDHHC5 or ZDHHC12 or ZDHHC3 or ZDHHC16 or ESCO2 or LCLAT1 or NAA20 or ZDHHC24 or ZDHHC14 or ZDHHC21 or LPCAT4 or ZDHHC13 or MBOAT4 or ZDHHC20 or ZDHHC23 or ZDHHC17 or ZDHHC9 or ZDHHC11 or ZDHHC18 or NAA80

29. HMR_1098, EC 1.1.1.-
   13,14-dihydro-15-oxo-lipoxin A4 + NADP+ <=> 15-oxo-lipoxin A4 + H+ + NADPH  (cytosol)
   Genes: HSD3B7 or DHRS2 or RDH10 or CBR4 or CTBP1 or RDH13 or BDH2 or HSD11B1L or HSD11B2 or WWOX or AKR1C1 or ADH5 or AKR1B10 or HSD17B11 or AKR1C4 or HSD17B8 or AKR1B15 or RDH14

30. HMR_1101, EC 1.1.1.184
   leukotriene B4 + NAD+ => 12-keto-LTB4 + H+ + NADH  (mitochondria)
   Genes: DHRS4 or CBR1

31. HMR_1120, EC 2.5.1.18
   12-keto-LTB4 + GSH <=> 12-oxo-c-LTB3  (mitochondria)
   Genes: MGST1 or GSTO2 or MGST2 or GSTZ1 or GSTM1 or GSTM3 or MGST3 or GSTO1 or GSTM4 or GSTA4 or GSTT1 or GSTK1 or GSTM2 or GSTA1 or GSTA2

32. HMR_1124, EC 1.1.1.184
   10,11-dihydro-12R-hydroxy-LTC4 + NADP+ <=> 12-oxo-c-LTB3 + H+ + NADPH  (mitochondria)
   Genes: DHRS4 or CBR1

33. HMR_1229, EC 1.3.1.-
   12-keto-LTB4 + H+ + NADH => 10,11-dihydro-12-oxo-LTB4 + NAD+  (mitochondria)
   Genes: PTGR1 or HSD17B12

34. HMR_1232, EC 1.1.1.184
   10,11-dihydro-12-oxo-LTB4 + H+ + NADPH => 10,11-dihydro-LTB4 + NADP+  (mitochondria)
   Genes: DHRS4 or CBR1

35. HMR_1264, EC 6.2.1.3
   10,11-dihydro-LTB4-CoA + AMP + PPi <=> 10,11-dihydro-LTB4 + ATP + CoA  (mitochondria)
   Genes: ACSL4 or ACSL3 or SLC27A2 or ACSL1 or ACSL6 or ACSL5

36. HMR_1281, EC 1.1.1.184
   10,11-dihydro-12-epi-LTB4 + NADP+ <=> 10,11-dihydro-12-oxo-LTB4 + H+ + NADPH  (mitochondria)
   Genes: DHRS4 or CBR1

37. Carbonyl Reductase (NADPH) (HMR_1102), EC 1.1.1.184
   leukotriene B4 + NADP+ => 12-keto-LTB4 + H+ + NADPH  (mitochondria)
   Genes: DHRS4 or CBR1

38. HMR_1103, EC 1.1.1.184
   leukotriene B4 + NAD+ => 12-keto-LTB4 + H+ + NADH  (endoplasmic reticulum)
   Genes: DHRS4 or CBR1

39. HMR_1108, EC 1.14.13.30
   12-keto-LTB4 + H+ + NADPH + O2 => 12-oxo-20-hydroxy-LTB4 + H2O + NADP+  (endoplasmic reticulum)
   Genes: CYP4F11 or CYP4F2 or CYP4F3

40. HMR_1110, EC 1.14.13.30
   12-oxo-20-hydroxy-LTB4 + H+ + NADPH + O2 => 12-oxo-20-dihydroxy-LTB4 + H2O + NADP+  (endoplasmic reticulum)
   Genes: CYP4F11 or CYP4F2 or CYP4F3

41. HMR_1112, EC 1.14.13.30
   12-oxo-20-dihydroxy-LTB4 + H+ + NADPH + O2 => 12-oxo-20-trihydroxy-LTB4 + H2O + NADP+  (endoplasmic reticulum)
   Genes: CYP4F11 or CYP4F2 or CYP4F3

42. HMR_1121, EC 2.5.1.18
   12-keto-LTB4 + GSH <=> 12-oxo-c-LTB3  (endoplasmic reticulum)
   Genes: MGST1 or GSTO2 or MGST2 or GSTZ1 or GSTM1 or GSTM3 or MGST3 or GSTO1 or GSTM4 or GSTA4 or GSTT1 or GSTK1 or GSTM2 or GSTA1 or GSTA2

43. HMR_1105, EC 1.1.1.184
   leukotriene B4 + NADP+ => 12-keto-LTB4 + H+ + NADPH  (peroxisome)
   Genes: DHRS4 or CBR1

44. HMR_1122, EC 2.5.1.18
   12-keto-LTB4 + GSH <=> 12-oxo-c-LTB3  (peroxisome)
   Genes: MGST1 or GSTO2 or MGST2 or GSTZ1 or GSTM1 or GSTM3 or MGST3 or GSTO1 or GSTM4 or GSTA4 or GSTT1 or GSTK1 or GSTM2 or GSTA1 or GSTA2

45. HMR_1125, EC 1.1.1.184
   10,11-dihydro-12R-hydroxy-LTC4 + NADP+ <=> 12-oxo-c-LTB3 + H+ + NADPH  (peroxisome)
   Genes: DHRS4 or CBR1

46. HMR_1230, EC 1.3.1.-
   12-keto-LTB4 + H+ + NADH => 10,11-dihydro-12-oxo-LTB4 + NAD+  (peroxisome)
   Genes: PTGR1 or HSD17B12

47. HMR_1233, EC 1.1.1.184
   10,11-dihydro-12-oxo-LTB4 + H+ + NADPH => 10,11-dihydro-LTB4 + NADP+  (peroxisome)
   Genes: DHRS4 or CBR1

48. HMR_1266, EC 6.2.1.3
   10,11-dihydro-LTB4-CoA + AMP + PPi <=> 10,11-dihydro-LTB4 + ATP + CoA  (peroxisome)
   Genes: ACSL4 or ACSL3 or SLC27A2 or ACSL1 or ACSL6 or ACSL5

49. HMR_1282, EC 1.1.1.184
   10,11-dihydro-12-epi-LTB4 + NADP+ <=> 10,11-dihydro-12-oxo-LTB4 + H+ + NADPH  (peroxisome)
   Genes: DHRS4 or CBR1

50. HMR_1106, EC 1.1.1.184
   leukotriene B4 + NAD+ => 12-keto-LTB4 + H+ + NADH  (peroxisome)
   Genes: DHRS4 or CBR1

51. HMR_1116, EC 1.1.1.184
   12-oxo-10,11-dihydro-20-COOH-LTB4 + NADP+ <=> 12-oxo-20-carboxy-LTB4 + H+ + NADPH  (cytosol)
   Genes: DHRS4 or CBR1

52. HMR_1117, EC 1.1.1.184
   12-oxo-10,11-dihydro-20-COOH-LTB4 + NADP+ <=> 12-oxo-20-carboxy-LTB4 + H+ + NADPH  (endoplasmic reticulum)
   Genes: DHRS4 or CBR1

53. Leukotriene-B4 20-Monooxygenase (HMR_1127), EC 1.14.13.30
   H+ + leukotriene B4 + NADPH + O2 => 20-OH-LTB4 + H2O + NADP+  (mitochondria)
   Genes: CYP4F11 or CYP4F2 or CYP4F3

54. HMR_1130, EC 1.1.1.1
   20-OH-LTB4 + NAD+ <=> 20-oxo-LTB4 + H+ + NADH  (mitochondria)
   Genes: ADHFE1 or ADH6 or ADH5 or ADH4

55. HMR_1133, EC 1.2.1.3
   20-COOH-LTB4 + H+ + NADH <=> 20-oxo-LTB4 + H2O + NAD+  (mitochondria)
   Genes: ALDH3A2 or ALDH2 or ALDH1B1 or ALDH9A1 or ALDH7A1

56. HMR_1128, EC 1.14.13.30
   H+ + leukotriene B4 + NADPH + O2 => 20-OH-LTB4 + H2O + NADP+  (endoplasmic reticulum)
   Genes: CYP4F11 or CYP4F2 or CYP4F3

57. HMR_1131, EC 1.1.1.1
   20-OH-LTB4 + NAD+ <=> 20-oxo-LTB4 + H+ + NADH  (endoplasmic reticulum)
   Genes: ADHFE1 or ADH6 or ADH5 or ADH4

58. HMR_1134, EC 1.2.1.3
   20-COOH-LTB4 + H+ + NADH <=> 20-oxo-LTB4 + H2O + NAD+  (endoplasmic reticulum)
   Genes: ALDH3A2 or ALDH2 or ALDH1B1 or ALDH9A1 or ALDH7A1

59. HMR_1138, EC 1.14.13.30
   20-OH-LTB4 + H+ + NADPH + O2 => 20-dihydroxy-LTB4 + H2O + NADP+  (endoplasmic reticulum)
   Genes: CYP4F11 or CYP4F2 or CYP4F3

60. HMR_1140, EC 1.14.13.30
   20-dihydroxy-LTB4 + H+ + NADPH + O2 => 20-trihydroxy-LTB4 + H2O + NADP+  (endoplasmic reticulum)
   Genes: CYP4F11 or CYP4F2 or CYP4F3

61. HMR_1146, EC 1.1.1.184
   5-oxo-6-trans-LTB4 + H+ + NADPH <=> 6-trans-LTB4 + NADP+  (cytosol)
   Genes: DHRS4 or CBR1

62. HMR_1147, EC 1.1.1.184
   5-oxo-6-trans-LTB4 + H+ + NADPH <=> 6-trans-LTB4 + NADP+  (mitochondria)
   Genes: DHRS4 or CBR1

63. HMR_1148, EC 1.1.1.184
   5-oxo-6-trans-LTB4 + H+ + NADPH <=> 6-trans-LTB4 + NADP+  (peroxisome)
   Genes: DHRS4 or CBR1

64. HMR_1149
   5-oxo-6-trans-LTB4 + H+ + NADPH <=> 6,7-dihydro-5-oxo-LTB4 + NADP+  (cytosol)
   Genes: CYP2D6 or CYP3A5 or CYP19A1 or CYP1A1 or CYP3A7 or CYP2S1 or CYP4F11 or CYP4F12

65. HMR_1153, EC 1.14.14.1
   6,7-dihydro-5-oxo-LTB4 + H+ + NADPH <=> 6,7-dihydro-LTB4 + NADP+  (cytosol)
   Genes: CYP2D6 or CYP3A5 or CYP19A1 or CYP1A1 or CYP3A7 or CYP2S1 or CYP4F11 or CYP4F12

66. HMR_1157, EC 6.2.1.3
   5-oxo-12(R)-hydroxy-eicosa-(8E,10E,14Z)-trienoyl-CoA + AMP + PPi <=> 6,7-dihydro-5-oxo-LTB4 + ATP + CoA  (cytosol)
   Genes: ACSL4 or ACSL3 or SLC27A2 or ACSL1 or ACSL6 or ACSL5

67. HMR_1150
   5-oxo-6-trans-LTB4 + H+ + NADPH <=> 6,7-dihydro-5-oxo-LTB4 + NADP+  (mitochondria)
   Genes: CYP2D6 or CYP3A5 or CYP19A1 or CYP1A1 or CYP3A7 or CYP2S1 or CYP4F11 or CYP4F12

68. HMR_1154, EC 1.14.14.1
   6,7-dihydro-5-oxo-LTB4 + H+ + NADPH <=> 6,7-dihydro-LTB4 + NADP+  (mitochondria)
   Genes: CYP2D6 or CYP3A5 or CYP19A1 or CYP1A1 or CYP3A7 or CYP2S1 or CYP4F11 or CYP4F12

69. HMR_1158, EC 6.2.1.3
   5-oxo-12(R)-hydroxy-eicosa-(8E,10E,14Z)-trienoyl-CoA + AMP + PPi <=> 6,7-dihydro-5-oxo-LTB4 + ATP + CoA  (mitochondria)
   Genes: ACSL4 or ACSL3 or SLC27A2 or ACSL1 or ACSL6 or ACSL5

70. HMR_1151
   5-oxo-6-trans-LTB4 + H+ + NADPH <=> 6,7-dihydro-5-oxo-LTB4 + NADP+  (endoplasmic reticulum)
   Genes: CYP2D6 or CYP3A5 or CYP19A1 or CYP1A1 or CYP3A7 or CYP2S1 or CYP4F11 or CYP4F12

71. HMR_1155, EC 1.14.14.1
   6,7-dihydro-5-oxo-LTB4 + H+ + NADPH <=> 6,7-dihydro-LTB4 + NADP+  (endoplasmic reticulum)
   Genes: CYP2D6 or CYP3A5 or CYP19A1 or CYP1A1 or CYP3A7 or CYP2S1 or CYP4F11 or CYP4F12

72. HMR_1159, EC 6.2.1.3
   5-oxo-12(R)-hydroxy-eicosa-(8E,10E,14Z)-trienoyl-CoA + AMP + PPi <=> 6,7-dihydro-5-oxo-LTB4 + ATP + CoA  (endoplasmic reticulum)
   Genes: ACSL4 or ACSL3 or SLC27A2 or ACSL1 or ACSL6 or ACSL5

73. HMR_1152
   5-oxo-6-trans-LTB4 + H+ + NADPH <=> 6,7-dihydro-5-oxo-LTB4 + NADP+  (peroxisome)
   Genes: CYP2D6 or CYP3A5 or CYP19A1 or CYP1A1 or CYP3A7 or CYP2S1 or CYP4F11 or CYP4F12

74. HMR_1156, EC 1.14.14.1
   6,7-dihydro-5-oxo-LTB4 + H+ + NADPH <=> 6,7-dihydro-LTB4 + NADP+  (peroxisome)
   Genes: CYP2D6 or CYP3A5 or CYP19A1 or CYP1A1 or CYP3A7 or CYP2S1 or CYP4F11 or CYP4F12

75. HMR_1160, EC 6.2.1.3
   5-oxo-12(R)-hydroxy-eicosa-(8E,10E,14Z)-trienoyl-CoA + AMP + PPi <=> 6,7-dihydro-5-oxo-LTB4 + ATP + CoA  (peroxisome)
   Genes: ACSL4 or ACSL3 or SLC27A2 or ACSL1 or ACSL6 or ACSL5

76. HMR_1161, EC 1.3.3.6
   5-oxo-12(R)-hydroxy-eicosa-(8E,10E,14Z)-trienoyl-CoA + O2 => 5-oxo-12(R)-hydroxy-eicosa-(2E,8E,10E,14Z)-tetraenoyl-CoA + H2O2  (mitochondria)
   Genes: ACOX3 or ACOX1

77. HMR_1163, EC 4.2.1.17
   5-oxo-12(R)-hydroxy-eicosa-(2E,8E,10E,14Z)-tetraenoyl-CoA + H2O => 3(S),12(R)-dihydroxy-5-oxo-eicosa-(8E,10E,14Z)-trienoyl-CoA  (mitochondria)
   Genes: HADHA or ECHS1

78. HMR_1165, EC 1.1.1.35, 1.1.1.211
   3(S),12(R)-dihydroxy-5-oxo-eicosa-(8E,10E,14Z)-trienoyl-CoA + NAD+ => 3,5-dioxo-12(R)-hydroxy-eicosa-(8E,10E,14Z)-trienoyl-CoA + H+ + NADH  (mitochondria)
   Genes: HSD17B10 or HADHA or HADH

79. HMR_1167, EC 2.3.1.16, 1.1.1.211
   3,5-dioxo-12(R)-hydroxy-eicosa-(8E,10E,14Z)-trienoyl-CoA + CoA => 3-oxo-10(R)-hydroxy-octadeca-(6E,8E,12Z)-trienoyl-CoA + acetyl-CoA  (mitochondria)
   Genes: HADHA or HADHB or ACAA2

80. HMR_1170, EC 3.1.2.2
   3-oxo-10(R)-hydroxy-octadeca-(6E,8E,12Z)-trienoyl-CoA + H2O => 3-oxo-10(R)-hydroxy-octadeca-(6E,8E,12Z)-trienoate + CoA  (mitochondria)
   Genes: ACOT7 or ACOT2 or ACOT1

81. HMR_1162, EC 1.3.3.6
   5-oxo-12(R)-hydroxy-eicosa-(8E,10E,14Z)-trienoyl-CoA + O2 => 5-oxo-12(R)-hydroxy-eicosa-(2E,8E,10E,14Z)-tetraenoyl-CoA + H2O2  (peroxisome)
   Genes: ACOX3 or ACOX1

82. HMR_1164, EC 4.2.1.17
   5-oxo-12(R)-hydroxy-eicosa-(2E,8E,10E,14Z)-tetraenoyl-CoA + H2O => 3(S),12(R)-dihydroxy-5-oxo-eicosa-(8E,10E,14Z)-trienoyl-CoA  (peroxisome)
   Genes: EHHADH

83. HMR_1166, EC 1.1.1.35, 1.1.1.211
   3(S),12(R)-dihydroxy-5-oxo-eicosa-(8E,10E,14Z)-trienoyl-CoA + NAD+ => 3,5-dioxo-12(R)-hydroxy-eicosa-(8E,10E,14Z)-trienoyl-CoA + H+ + NADH  (peroxisome)
   Genes: EHHADH or HSD17B4

84. HMR_1168, EC 2.3.1.16
   3,5-dioxo-12(R)-hydroxy-eicosa-(8E,10E,14Z)-trienoyl-CoA + CoA => 3-oxo-10(R)-hydroxy-octadeca-(6E,8E,12Z)-trienoyl-CoA + acetyl-CoA  (peroxisome)
   Genes: ACAA1 or MYO5B

85. HMR_1171, EC 3.1.2.2
   3-oxo-10(R)-hydroxy-octadeca-(6E,8E,12Z)-trienoyl-CoA + H2O => 3-oxo-10(R)-hydroxy-octadeca-(6E,8E,12Z)-trienoate + CoA  (peroxisome)
   Genes: ACOT7 or ACOT2 or ACOT1

86. HMR_1186
   5-oxo-(6E)-12-epi-LTB4 <=> 5-oxo-12-HETE  (cytosol)

87. HMR_1190, EC 1.1.1.184
   5-oxo-(6E)-12-epi-LTB4 + H+ + NADPH <=> 6-trans-12-epi-LTB4 + NADP+  (cytosol)
   Genes: DHRS4 or CBR1

88. HMR_1191, EC 1.1.1.184
   5-oxo-(6E)-12-epi-LTB4 + H+ + NADPH <=> 6-trans-12-epi-LTB4 + NADP+  (mitochondria)
   Genes: DHRS4 or CBR1

89. HMR_1192, EC 1.1.1.184
   5-oxo-(6E)-12-epi-LTB4 + H+ + NADPH <=> 6-trans-12-epi-LTB4 + NADP+  (peroxisome)
   Genes: DHRS4 or CBR1

90. HMR_1193, EC 1.14.14.1
   5-oxo-(6E)-12-epi-LTB4 + H+ + NADPH <=> 6,7-dihydro-5-oxo-12-epi-LTB4 + NADP+  (cytosol)
   Genes: CYP2D6 or CYP3A5 or CYP19A1 or CYP1A1 or CYP3A7 or CYP2S1 or CYP4F11 or CYP4F12

91. HMR_1200, EC 6.2.1.3
   5-oxo-12(S)-hydroxy-eicosa-(8E,10E,14Z)-trienoyl-CoA + AMP + PPi <=> 6,7-dihydro-5-oxo-12-epi-LTB4 + ATP + CoA  (cytosol)
   Genes: ACSL4 or ACSL3 or SLC27A2 or ACSL1 or ACSL6 or ACSL5

92. HMR_1194, EC 1.14.14.1
   5-oxo-(6E)-12-epi-LTB4 + H+ + NADPH <=> 6,7-dihydro-5-oxo-12-epi-LTB4 + NADP+  (mitochondria)
   Genes: CYP2D6 or CYP3A5 or CYP19A1 or CYP1A1 or CYP3A7 or CYP2S1 or CYP4F11 or CYP4F12

93. HMR_1201, EC 6.2.1.3
   5-oxo-12(S)-hydroxy-eicosa-(8E,10E,14Z)-trienoyl-CoA + AMP + PPi <=> 6,7-dihydro-5-oxo-12-epi-LTB4 + ATP + CoA  (mitochondria)
   Genes: ACSL4 or ACSL3 or SLC27A2 or ACSL1 or ACSL6 or ACSL5

94. HMR_1195, EC 1.14.14.1
   5-oxo-(6E)-12-epi-LTB4 + H+ + NADPH <=> 6,7-dihydro-5-oxo-12-epi-LTB4 + NADP+  (endoplasmic reticulum)
   Genes: CYP2D6 or CYP3A5 or CYP19A1 or CYP1A1 or CYP3A7 or CYP2S1 or CYP4F11 or CYP4F12

95. HMR_1202, EC 6.2.1.3
   5-oxo-12(S)-hydroxy-eicosa-(8E,10E,14Z)-trienoyl-CoA + AMP + PPi <=> 6,7-dihydro-5-oxo-12-epi-LTB4 + ATP + CoA  (endoplasmic reticulum)
   Genes: ACSL4 or ACSL3 or SLC27A2 or ACSL1 or ACSL6 or ACSL5

96. HMR_1196, EC 1.14.14.1
   5-oxo-(6E)-12-epi-LTB4 + H+ + NADPH <=> 6,7-dihydro-5-oxo-12-epi-LTB4 + NADP+  (peroxisome)
   Genes: CYP2D6 or CYP3A5 or CYP19A1 or CYP1A1 or CYP3A7 or CYP2S1 or CYP4F11 or CYP4F12

97. HMR_1203, EC 6.2.1.3
   5-oxo-12(S)-hydroxy-eicosa-(8E,10E,14Z)-trienoyl-CoA + AMP + PPi <=> 6,7-dihydro-5-oxo-12-epi-LTB4 + ATP + CoA  (peroxisome)
   Genes: ACSL4 or ACSL3 or SLC27A2 or ACSL1 or ACSL6 or ACSL5

98. HMR_1204, EC 1.3.3.6
   5-oxo-12(S)-hydroxy-eicosa-(8E,10E,14Z)-trienoyl-CoA + O2 => 5-oxo-12(S)-hydroxy-eicosa-(2E,8E,10E,14Z)-tetraenoyl-CoA + H2O2  (mitochondria)
   Genes: ACOX3 or ACOX1

99. HMR_1206, EC 4.2.1.17
   5-oxo-12(S)-hydroxy-eicosa-(2E,8E,10E,14Z)-tetraenoyl-CoA + H2O => 3(S),12(S)-dihydroxy-5-oxo-eicosa-(8E,10E,14Z)-trienoyl-CoA  (mitochondria)
   Genes: HADHA or ECHS1

100. HMR_1208, EC 1.1.1.35, 1.1.1.211
   3(S),12(S)-dihydroxy-5-oxo-eicosa-(8E,10E,14Z)-trienoyl-CoA + NAD+ => 3,5-dioxo-12(S)-hydroxy-eicosa-(8E,10E,14Z)-trienoyl-CoA + H+ + NADH  (mitochondria)
   Genes: HSD17B10 or HADHA or HADH

101. HMR_1210, EC 2.3.1.16, 1.1.1.211
   3,5-dioxo-12(S)-hydroxy-eicosa-(8E,10E,14Z)-trienoyl-CoA + CoA => 3-oxo-10(S)-hydroxy-octadeca-(6E,8E,12Z)-trienoyl-CoA + acetyl-CoA  (mitochondria)
   Genes: HADHA or HADHB or ACAA2

102. HMR_1212, EC 3.1.2.2
   3-oxo-10(S)-hydroxy-octadeca-(6E,8E,12Z)-trienoyl-CoA + H2O => 3-oxo-10(S)-hydroxy-octadeca-(6E,8E,12Z)-trienoate + CoA  (mitochondria)
   Genes: ACOT7 or ACOT2 or ACOT1

103. HMR_1205, EC 1.3.3.6
   5-oxo-12(S)-hydroxy-eicosa-(8E,10E,14Z)-trienoyl-CoA + O2 => 5-oxo-12(S)-hydroxy-eicosa-(2E,8E,10E,14Z)-tetraenoyl-CoA + H2O2  (peroxisome)
   Genes: ACOX3 or ACOX1

104. HMR_1207, EC 4.2.1.17
   5-oxo-12(S)-hydroxy-eicosa-(2E,8E,10E,14Z)-tetraenoyl-CoA + H2O => 3(S),12(S)-dihydroxy-5-oxo-eicosa-(8E,10E,14Z)-trienoyl-CoA  (peroxisome)
   Genes: EHHADH

105. HMR_1209, EC 1.1.1.35, 1.1.1.211
   3(S),12(S)-dihydroxy-5-oxo-eicosa-(8E,10E,14Z)-trienoyl-CoA + NAD+ => 3,5-dioxo-12(S)-hydroxy-eicosa-(8E,10E,14Z)-trienoyl-CoA + H+ + NADH  (peroxisome)
   Genes: EHHADH or HSD17B4

106. HMR_1211, EC 2.3.1.16
   3,5-dioxo-12(S)-hydroxy-eicosa-(8E,10E,14Z)-trienoyl-CoA + CoA => 3-oxo-10(S)-hydroxy-octadeca-(6E,8E,12Z)-trienoyl-CoA + acetyl-CoA  (peroxisome)
   Genes: ACAA1 or MYO5B

107. HMR_1213, EC 3.1.2.2
   3-oxo-10(S)-hydroxy-octadeca-(6E,8E,12Z)-trienoyl-CoA + H2O => 3-oxo-10(S)-hydroxy-octadeca-(6E,8E,12Z)-trienoate + CoA  (peroxisome)
   Genes: ACOT7 or ACOT2 or ACOT1

108. HMR_1245, EC 1.1.1.184
   20-COOH-10,11-dihydro-LTB4 + NADP+ => 20-COOH-LTB4 + H+ + NADPH  (mitochondria)
   Genes: DHRS4 or CBR1

109. HMR_1249, EC 6.2.1.3
   20-COOH-LTB4 + ATP + CoA <=> 20-CoA-20-oxo-LTB4 + AMP + PPi  (mitochondria)
   Genes: ACSL4 or ACSL3 or SLC27A2 or ACSL1 or ACSL6 or ACSL5

110. HMR_1253, EC 1.3.3.6
   20-CoA-20-oxo-LTB4 + O2 => (18E)-20-oxo-20-CoA-LTB4 + H2O2  (mitochondria)
   Genes: ACOX3 or ACOX1

111. HMR_1255, EC 4.2.1.17
   (18E)-20-oxo-20-CoA-LTB4 + H2O => 20-CoA-20-oxo-18r-hydroxy-LTB4  (mitochondria)
   Genes: HADHA or ECHS1

112. HMR_1257, EC 1.1.1.35, 1.1.1.211
   20-CoA-20-oxo-18r-hydroxy-LTB4 + NAD+ => 18,20-dioxo-20-CoA-LTB4 + H+ + NADH  (mitochondria)
   Genes: HSD17B10 or HADHA or HADH

113. HMR_1259, EC 2.3.1.16, 1.1.1.211
   18,20-dioxo-20-CoA-LTB4 + CoA => 18-CoA-18-oxo-dinor-LTB4 + acetyl-CoA  (mitochondria)
   Genes: HADHA or HADHB or ACAA2

114. HMR_1261, EC 3.1.2.2
   18-CoA-18-oxo-dinor-LTB4 + H2O => CoA + omega-carboxy-trinor-LTB4  (mitochondria)
   Genes: ACOT7 or ACOT2 or ACOT1

115. HMR_1246, EC 1.1.1.184
   20-COOH-10,11-dihydro-LTB4 + NADP+ => 20-COOH-LTB4 + H+ + NADPH  (peroxisome)
   Genes: DHRS4 or CBR1

116. HMR_1251, EC 6.2.1.3
   20-COOH-LTB4 + ATP + CoA <=> 20-CoA-20-oxo-LTB4 + AMP + PPi  (peroxisome)
   Genes: ACSL4 or ACSL3 or SLC27A2 or ACSL1 or ACSL6 or ACSL5

117. HMR_1254, EC 1.3.3.6
   20-CoA-20-oxo-LTB4 + O2 => (18E)-20-oxo-20-CoA-LTB4 + H2O2  (peroxisome)
   Genes: ACOX3 or ACOX1

118. HMR_1256, EC 4.2.1.17
   (18E)-20-oxo-20-CoA-LTB4 + H2O => 20-CoA-20-oxo-18r-hydroxy-LTB4  (peroxisome)
   Genes: EHHADH

119. HMR_1258, EC 1.1.1.35, 1.1.1.211
   20-CoA-20-oxo-18r-hydroxy-LTB4 + NAD+ => 18,20-dioxo-20-CoA-LTB4 + H+ + NADH  (peroxisome)
   Genes: EHHADH or HSD17B4

120. HMR_1260, EC 2.3.1.16
   18,20-dioxo-20-CoA-LTB4 + CoA => 18-CoA-18-oxo-dinor-LTB4 + acetyl-CoA  (peroxisome)
   Genes: ACAA1 or MYO5B

121. HMR_1262, EC 3.1.2.2
   18-CoA-18-oxo-dinor-LTB4 + H2O => CoA + omega-carboxy-trinor-LTB4  (peroxisome)
   Genes: ACOT7 or ACOT2 or ACOT1

122. HMR_1250, EC 6.2.1.3
   20-COOH-LTB4 + ATP + CoA <=> 20-CoA-20-oxo-LTB4 + AMP + PPi  (endoplasmic reticulum)
   Genes: ACSL4 or ACSL3 or SLC27A2 or ACSL1 or ACSL6 or ACSL5

123. HMR_1265, EC 6.2.1.3
   10,11-dihydro-LTB4-CoA + AMP + PPi <=> 10,11-dihydro-LTB4 + ATP + CoA  (endoplasmic reticulum)
   Genes: ACSL4 or ACSL3 or SLC27A2 or ACSL1 or ACSL6 or ACSL5

124. HMR_1235, EC 1.14.13.30
   10,11-dihydro-LTB4 + H+ + NADPH + O2 => 20-OH-10,11-dihydro-LTB4 + H2O + NADP+  (endoplasmic reticulum)
   Genes: CYP4F11 or CYP4F2 or CYP4F3

125. HMR_1237, EC 1.14.13.30
   20-OH-10,11-dihydro-LTB4 + H+ + NADPH + O2 => 10,11-dihydro-20-dihydroxy-LTB4 + H2O + NADP+  (endoplasmic reticulum)
   Genes: CYP4F11 or CYP4F2 or CYP4F3

126. HMR_1239, EC 1.14.13.30
   10,11-dihydro-20-dihydroxy-LTB4 + H+ + NADPH + O2 => 10,11-dihydro-20-trihydroxy-LTB4 + H2O + NADP+  (endoplasmic reticulum)
   Genes: CYP4F11 or CYP4F2 or CYP4F3

127. HMR_1270, EC 1.3.3.6
   10,11-dihydro-LTB4-CoA + O2 => 5(S),12(R)-dihydroxy-eicosa-2,8-trans-6,14-cis-tetraenoyl-CoA + H2O2  (mitochondria)
   Genes: ACOX3 or ACOX1

128. HMR_1272, EC 4.2.1.17
   5(S),12(R)-dihydroxy-eicosa-2,8-trans-6,14-cis-tetraenoyl-CoA + H2O => 3(S),5(S),12(R)-trihydroxy-eicosa-8-trans-6,14-cis-trienoyl-CoA  (mitochondria)
   Genes: HADHA or ECHS1

129. HMR_1274, EC 1.1.1.35, 1.1.1.211
   3(S),5(S),12(R)-trihydroxy-eicosa-8-trans-6,14-cis-trienoyl-CoA + NAD+ => 3-oxo-5(S),12(R)-dihydroxy-eicosa-8-trans-6,14-cis-trienoyl-CoA + H+ + NADH  (mitochondria)
   Genes: HSD17B10 or HADHA or HADH

130. HMR_1276, EC 2.3.1.16, 1.1.1.211
   3-oxo-5(S),12(R)-dihydroxy-eicosa-8-trans-6,14-cis-trienoyl-CoA + CoA => 3(S),10(R)-OH-octadeca-6-trans-4,12-cis-trienoyl-CoA + acetyl-CoA  (mitochondria)
   Genes: HADHA or HADHB or ACAA2

131. HMR_1278, EC 3.1.2.2
   3(S),10(R)-OH-octadeca-6-trans-4,12-cis-trienoyl-CoA + H2O => 3(S),10(R)-OH-octadeca-6-trans-4,12-cis-trienoate + CoA  (mitochondria)
   Genes: ACOT7 or ACOT2 or ACOT1

132. HMR_1271, EC 1.3.3.6
   10,11-dihydro-LTB4-CoA + O2 => 5(S),12(R)-dihydroxy-eicosa-2,8-trans-6,14-cis-tetraenoyl-CoA + H2O2  (peroxisome)
   Genes: ACOX3 or ACOX1

133. HMR_1273, EC 4.2.1.17
   5(S),12(R)-dihydroxy-eicosa-2,8-trans-6,14-cis-tetraenoyl-CoA + H2O => 3(S),5(S),12(R)-trihydroxy-eicosa-8-trans-6,14-cis-trienoyl-CoA  (peroxisome)
   Genes: EHHADH

134. HMR_1275, EC 1.1.1.35, 1.1.1.211
   3(S),5(S),12(R)-trihydroxy-eicosa-8-trans-6,14-cis-trienoyl-CoA + NAD+ => 3-oxo-5(S),12(R)-dihydroxy-eicosa-8-trans-6,14-cis-trienoyl-CoA + H+ + NADH  (peroxisome)
   Genes: EHHADH or HSD17B4

135. HMR_1277, EC 2.3.1.16
   3-oxo-5(S),12(R)-dihydroxy-eicosa-8-trans-6,14-cis-trienoyl-CoA + CoA => 3(S),10(R)-OH-octadeca-6-trans-4,12-cis-trienoyl-CoA + acetyl-CoA  (peroxisome)
   Genes: ACAA1 or MYO5B

136. HMR_1279, EC 3.1.2.2
   3(S),10(R)-OH-octadeca-6-trans-4,12-cis-trienoyl-CoA + H2O => 3(S),10(R)-OH-octadeca-6-trans-4,12-cis-trienoate + CoA  (peroxisome)
   Genes: ACOT7 or ACOT2 or ACOT1

137. HMR_1287, EC 1.14.13.34
   H+ + leukotriene E4 + NADPH + O2 => 20-hydroxy-LTE4 + H2O + NADP+  (peroxisome)

138. HMR_1288, EC 1.1.1.1
   20-hydroxy-LTE4 + NAD+ => 20-oxo-LTE4 + H+ + NADH  (peroxisome)
   Genes: ADHFE1 or ADH6 or ADH5 or ADH4

139. HMR_1289, EC 1.2.1.3
   20-oxo-LTE4 + H2O + NAD+ => 20-COOH-LTE4 + H+ + NADH  (peroxisome)
   Genes: ALDH3A2 or ALDH2 or ALDH1B1 or ALDH9A1 or ALDH7A1

140. HMR_1290, EC 6.2.1.3
   20-COOH-LTE4-CoA + AMP + PPi <=> 20-COOH-LTE4 + ATP + CoA  (peroxisome)
   Genes: ACSL4 or ACSL3 or SLC27A2 or ACSL1 or ACSL6 or ACSL5

141. HMR_1291, EC 1.3.3.6
   20-COOH-LTE4-CoA + O2 => (18E)-20-oxo-20-CoA-LTE4 + H2O2  (peroxisome)
   Genes: ACOX3 or ACOX1

142. HMR_1292, EC 4.2.1.17
   (18E)-20-oxo-20-CoA-LTE4 + H2O => 18(R)-hydroxy-20-oxo-20-CoA-LTE4  (peroxisome)
   Genes: EHHADH

143. HMR_1293, EC 1.1.1.35, 1.1.1.211
   18(R)-hydroxy-20-oxo-20-CoA-LTE4 + NAD+ => 20-COOH-18-oxo-LTE4-CoA + H+ + NADH  (peroxisome)
   Genes: EHHADH or HSD17B4

144. HMR_1294, EC 2.3.1.16
   20-COOH-18-oxo-LTE4-CoA + CoA => acetyl-CoA + omega-COOH-dinor-LTE4-CoA  (peroxisome)
   Genes: ACAA1 or MYO5B

145. HMR_1295, EC 3.1.2.2
   18-COOH-LTE4 + CoA <=> H2O + omega-COOH-dinor-LTE4-CoA  (peroxisome)
   Genes: ACOT7 or ACOT2 or ACOT1

146. HMR_1296, EC 1.3.3.6
   O2 + omega-COOH-dinor-LTE4-CoA => 18-COOH-(16E)-dinor-LTE5-CoA + 7 H+  (peroxisome)
   Genes: ACOX3 or ACOX1

147. HMR_1297, EC 1.3.1.34
   18-COOH-(15E)-dinor-LTE4-CoA + NADP+ <=> 18-COOH-(16E)-dinor-LTE5-CoA + 6 H+ + NADPH  (peroxisome)
   Genes: DECR1 or DECR2

148. HMR_1298, EC 5.3.3.8
   16e-18-oxo-18-CoA-dinor-LTE4 <=> 18-COOH-(15E)-dinor-LTE4-CoA  (peroxisome)
   Genes: EHHADH or ECI1 or ECI2

149. HMR_1299, EC 4.2.1.17
   16e-18-oxo-18-CoA-dinor-LTE4 + H2O => 16(S)-hydroxy-18-oxo-18-CoA-LTE4  (peroxisome)
   Genes: EHHADH

150. HMR_1300, EC 1.1.1.35, 1.1.1.211
   16(S)-hydroxy-18-oxo-18-CoA-LTE4 + NAD+ => 16,18-oxo-18-CoA-dinor-LTE4 + H+ + NADH  (peroxisome)
   Genes: EHHADH or HSD17B4

151. HMR_1301, EC 2.3.1.16
   16e-18-oxo-18-CoA-dinor-LTE4 + CoA => acetyl-CoA + 5 H+ + omega-COOH-tetranor-LTE3-CoA  (peroxisome)
   Genes: ACAA1 or MYO5B

152. HMR_1303, EC 1.3.3.6
   5 H+ + O2 + omega-COOH-tetranor-LTE3-CoA => (13E)-tetranor-16-oxo-16-CoA-LTE4 + H2O2  (peroxisome)
   Genes: ACOX3 or ACOX1

153. HMR_1304, EC 3.1.2.2
   (13E)-tetranor-16-oxo-16-CoA-LTE4 + H2O => (13E)-tetranor-16-carboxy-LTE4 + CoA  (peroxisome)
   Genes: ACOT7 or ACOT2 or ACOT1

Genes: LTA4H, RNPEP, LTC4S, GGT5, GGT1, GGT7, DPEP1, ZDHHC6, HHAT, LPCAT2, NAT14, SH3GLB1, ZDHHC8, PNPLA3, NAA10, PORCN, PLA2G15, ZDHHC2, YKT6, NAT9, NAA40, LPCAT3, NAA50, NAA60, LPGAT1, MBOAT7, NAT10, ZDHHC4, ESCO1, NAT8, LIPT1, LPCAT1, ZDHHC7, ZDHHC5, ZDHHC12, ZDHHC3, ZDHHC16, ESCO2, LCLAT1, NAA20, ZDHHC24, ZDHHC14, ZDHHC21, LPCAT4, ZDHHC13, MBOAT4, ZDHHC20, ZDHHC23, ZDHHC17, ZDHHC9, ZDHHC11, ZDHHC18, NAA80, HSD3B7, DHRS2, RDH10, CBR4, CTBP1, RDH13, BDH2, HSD11B1L, HSD11B2, WWOX, AKR1C1, ADH5, AKR1B10, HSD17B11, AKR1C4, HSD17B8, AKR1B15, RDH14, DHRS4, CBR1, CYP4F11, CYP4F2, CYP4F3, MGST1, GSTO2, MGST2, GSTZ1, GSTM1, GSTM3, MGST3, GSTO1, GSTM4, GSTA4, GSTT1, GSTK1, GSTM2, GSTA1, GSTA2, ADHFE1, ADH6, ADH4, ALDH3A2, ALDH2, ALDH1B1, ALDH9A1, ALDH7A1, CYP2D6, CYP3A5, CYP19A1, CYP1A1, CYP3A7, CYP2S1, CYP4F12, ACSL4, ACSL3, SLC27A2, ACSL1, ACSL6, ACSL5, ACOX3, ACOX1, HADHA, ECHS1, EHHADH, HSD17B10, HADH, HSD17B4, HADHB, ACAA2, ACAA1, MYO5B, ACOT7, ACOT2, ACOT1, PTGR1, HSD17B12, DECR1, DECR2, ECI1, ECI2, GGTLC2, GGT2